Campylobacter coli 14983A
=========================

Carbohydrate-active enzymes of this genome, by CAZy family (locus or protein name [GenBank protein]).
Taxonomy ID: 195
Lineage: cellular organisms; Bacteria; Pseudomonadati; Campylobacterota; Epsilonproteobacteria; Campylobacterales; Campylobacteraceae; Campylobacter
Glycoside Hydrolases (GH) in 4 proteins; GlycosylTransferases (GT) in 25 proteins; Carbohydrate Esterases (CE) in 1 proteins; Carbohydrate-Binding Modules (CBM) in 1 proteins

GH23
  CC14983A_1038 (SlT) [AOH50136.1]
GH23+CBM50
  CC14983A_1211 (MltD) [AOH50301.1]
GH24
  CC14983A_1019 (fragment) [AOH50119.1]
GH73
  CC14983A_0237 [AOH49376.1]
GT2
  CC14983A_0641 (PglI) [AOH49761.1]
  CC14983A_0631 [AOH49751.1]
  CC14983A_0331 [AOH49464.1]
  CC14983A_0634 [AOH49754.1]
  CC14983A_0628 (WaaV) [AOH49748.1]
GT4
  CC14983A_0642 (PglJ) [AOH49762.1]
  CC14983A_0633 [AOH49753.1]
  CC14983A_0640 (PglH) [AOH49760.1]
  CC14983A_0644 (PglA) [AOH49764.1]
GT8
  CC14983A_0629 [AOH49749.1]
GT9
  CC14983A_0627 (WaaF) [AOH49747.1]
  CC14983A_0636 (WaaC) [AOH49756.1]
GT19
  CC14983A_1608 (LpxB) [AOH50677.1]
GT25
  CC14983A_0632 [AOH49752.1]
GT28
  CC14983A_0732 (MurG) [AOH49848.1]
GT30
  CC14983A_1165 (KdtA) [AOH50255.1]
GT32
  CC14983A_0630 [AOH49750.1]
GT51
  CC14983A_1380 (PbpA) [AOH50466.1]
  CC14983A_1679 (PbpB) [AOH50747.1]
GT66
  CC14983A_0643 (PglB) [AOH49763.1]
GT107+GT107
  CC14983A_0345 (KpsC) [AOH49478.1]
GT119
  CC14983A_1275 (RodA) [AOH50365.1]
  CC14983A_0733 (FtsW) [AOH49849.1]
GTnc
  CC14983A_0241 [AOH49380.1]
  CC14983A_0444 (PseG) [AOH49573.1]
CE11
  CC14983A_1756 (LpxC) [AOH50819.1]